Organism: Mus musculus (translated from human by orthology)

Regulation collected from pathway and interaction resources:
Abl1 (Tyrosine-protein kinase ABL1) inhibits [this gene product] [PhosphoSite, REACH, SIGNOR, iPTMnet; PMID 24818551, 30811945, 28390425]
Ar (Androgen receptor) regulates transcription of [this gene product] [HTRIdb; PMID 20610535]
Phosphorylation at Tyr104 by Abl1 [PhosphoSite, REACH, SIGNOR; PMID 28390425, 24818551]
Binding partners, no direction known: Psd [HPRD, SPIKE; PMID 16169070]

Target: Gmfg
Identifier: Q9ERL7
Protein name: Glia maturation factor gamma